Organism: Corvus moneduloides. Proteins placed by automatic annotation (unreviewed entries).

Sub-pathway: L-arginine from L-ornithine and carbamoyl phosphate
Step 2 of 3: argininosuccinate synthase (EC 6.3.4.5). Genes: ASS1 (A0A8C3EXW1)
  L-citrulline + L-aspartate + ATP = 2-(N(omega)-L-arginino)succinate + AMP + diphosphate + H(+) [RHEA:10932]

Pathway: L-arginine biosynthesis (amino-acid biosynthesis) in Corvus moneduloides.
